RNA polymerase in Scandinavium goeteborgense CCUG 66741

Genome GCF_003935895.2 (Gammaproteobacteria); 8 of 16 orthologous groups present.

- RpoA, DNA-directed RNA polymerase, alpha subunit/40 kD subunit (COG0202): A8O29_RS02660 (WP_110512470.1, 329 aa)
- RpoB, DNA-directed RNA polymerase, beta subunit/140 kD subunit (COG0085): A8O29_RS21375 (WP_110512491.1, 1342 aa)
- RpoC, DNA-directed RNA polymerase, beta' subunit/160 kD subunit (COG0086): A8O29_RS21370 (WP_110512492.1, 1407 aa)
- RpoD, DNA-directed RNA polymerase, sigma subunit (sigma70/sigma32) (COG0568): A8O29_RS01940 (WP_110510161.1, 284 aa), A8O29_RS03830 (WP_125353353.1, 614 aa), A8O29_RS05095 (WP_110511401.1, 330 aa)
- RpoE, DNA-directed RNA polymerase specialized sigma subunit, sigma24 family (COG1595): A8O29_RS04655 (WP_125354899.1, 189 aa), A8O29_RS05975 (WP_110508841.1, 191 aa), A8O29_RS07380 (WP_125353640.1, 182 aa), A8O29_RS11665 (WP_125353558.1, 185 aa)
- RpoN, DNA-directed RNA polymerase specialized sigma subunit, sigma54 homolog (COG1508): A8O29_RS03095 (WP_125352475.1, 477 aa)
- RpoZ, DNA-directed RNA polymerase, subunit K/omega (COG1758): A8O29_RS01020 (WP_110510340.1, 91 aa)
- FliA, DNA-directed RNA polymerase specialized sigma subunit (COG1191): A8O29_RS08605 (WP_110509631.1, 243 aa), A8O29_RS16925 (WP_125355367.1, 237 aa)
Not found in this genome: RpoE (COG3343), RpoEps (COG5503), RpoF (COG1460), RPB5 (COG2012), RPB7 (COG1095), RPB9 (COG1594), RPB11 (COG1761), RPC10 (COG1996)
